Monobactam biosynthesis - Laceyella sacchari
KEGG pathway lfb00261
Organism: Laceyella sacchari (Prokaryotes > Bacteria > Bacilli > Laceyella)
Derived from the reference map by orthology, which does not show that the pathway is active here.
Class: Metabolism > Biosynthesis of other secondary metabolites

Monobactams are beta-lactam antibiotics containing a monocyclic beta-lactam nucleus, which is structurally different from penicillin and cephalosporin core structures with another fused ring. This diagram shows biosynthesis of nocardicin A, a naturally occurring monobactam, via the pentapeptide formed by condensation of L-4-hydroxyphenylglycine (L-pHPG), L-arginine and L-serine. Other naturally occurring monobactams are also shown but the biosynthetic pathway is not yet fully characterized. Sulfazecin and other 3-aminomonobactamic acid derivatives are derived from serine or threonine, and tabtoxinine-beta-lactam is a phytotoxin. Aztreonam, a synthetic monobactam originally isolated as SQ 26,180 from Chromobacterium violaceum, is the first clinically used monobactam.

Reactions
* L-Aspartate => 4-Phospho-L-aspartate. ATP + L-Aspartate <=> ADP + 4-Phospho-L-aspartate (R00480, EC 2.7.2.4). Catalysed by aspartate kinase: C1X05_05380, C1X05_09800.
* Sulfate => Adenylyl sulfate. ATP + Sulfate <=> Diphosphate + Adenylyl sulfate (R00529, EC 2.7.7.4). Catalysed by sulfate adenylyltransferase: sat (C1X05_13315).
* Pyruvate + L-Aspartate 4-semialdehyde => (2S,4S)-4-Hydroxy-2,3,4,5-tetrahydrodipicolinate. L-Aspartate 4-semialdehyde + Pyruvate <=> (2S,4S)-4-Hydroxy-2,3,4,5-tetrahydrodipicolinate + H2O (R10147, EC 4.3.3.7). Catalysed by 4-hydroxy-tetrahydrodipicolinate synthase: C1X05_09795.
* (2S,4S)-4-Hydroxy-2,3,4,5-tetrahydrodipicolinate => 2,3,4,5-Tetrahydrodipicolinate. 2,3,4,5-Tetrahydrodipicolinate + NAD+ + H2O <=> (2S,4S)-4-Hydroxy-2,3,4,5-tetrahydrodipicolinate + NADH + H+ (R04198, EC 1.17.1.8). Catalysed by 4-hydroxy-tetrahydrodipicolinate reductase: C1X05_07615.
* (2S,4S)-4-Hydroxy-2,3,4,5-tetrahydrodipicolinate => 2,3,4,5-Tetrahydrodipicolinate. 2,3,4,5-Tetrahydrodipicolinate + NADP+ + H2O <=> (2S,4S)-4-Hydroxy-2,3,4,5-tetrahydrodipicolinate + NADPH + H+ (R04199, EC 1.17.1.8). Catalysed by 4-hydroxy-tetrahydrodipicolinate reductase: C1X05_07615.

Other genes on the map
* C1X05_09805: aspartate-semialdehyde dehydrogenase [K00133; EC 1.2.1.11]

Compounds on the reference map, across all species
S-Adenosyl-L-methionine; Pyruvate; L-Aspartate; Sulfate; L-Arginine; L-Serine; L-Tyrosine; L-Threonine; Adenylyl sulfate; L-Aspartate 4-semialdehyde; Isonocardicin A; 3-(4-Hydroxyphenyl)pyruvate; Nocardicin E; Nocardicin A; 4-Phospho-L-aspartate; (S)-4-Hydroxymandelate; 4-Hydroxyphenylglyoxylate; 2,3,4,5-Tetrahydrodipicolinate; N-Acetyl-L-2-amino-6-oxopimelate; L-4-Hydroxyphenylglycine; SQ 26180; Nocardicin C; Isonocardicin C; Nocardicin G; (2S,4S)-4-Hydroxy-2,3,4,5-tetrahydrodipicolinate; C20911; C20912; C20913; C20914; C20915; C20916; Tabtoxin; Tabtoxinine-beta-lactam; Isotabtoxin; Tabtoxinine-delta-lactam; N1-Acetyl-tabtoxinine-beta-lactam; Sulfazecin; MM 42842; 3alpha-Hydroxy-3-aminoacylmonobactamic acid

Related pathways
* Alanine, aspartate and glutamate metabolism; Glycine, serine and threonine metabolism; Lysine biosynthesis; Phenylalanine, tyrosine and tryptophan biosynthesis
